Carbohydrate metabolism > nucleotide sugar biosynthesis > UDP-D-galacturonic acid biosynthesis > salvage biosynthesis > galacturonokinase
Trifolium pratense, MapMan bin assignment (PLAZA 5.0)

Identifier: 3.13.4.2.1
Parent bin: Carbohydrate metabolism > nucleotide sugar biosynthesis > UDP-D-galacturonic acid biosynthesis > salvage biosynthesis

Genes assigned to this bin (1):
- TPR.G25461
